Regulon: HL.SW.v1.0.G045166 targets
Species: Humulus lupulus
Database: PlantRegMap
Method: promoter scan with the factor's binding motif, no further support

Genes with the motif in their promoter (277):
HL.SW.v1.0.G000018, HL.SW.v1.0.G000184, HL.SW.v1.0.G000242, HL.SW.v1.0.G000535, HL.SW.v1.0.G000572, HL.SW.v1.0.G000838, HL.SW.v1.0.G000966, HL.SW.v1.0.G001406, HL.SW.v1.0.G001433, HL.SW.v1.0.G001975, HL.SW.v1.0.G002152, HL.SW.v1.0.G002663, HL.SW.v1.0.G003208, HL.SW.v1.0.G003336, HL.SW.v1.0.G003337, HL.SW.v1.0.G003623, HL.SW.v1.0.G003624, HL.SW.v1.0.G003682, HL.SW.v1.0.G003700, HL.SW.v1.0.G003847, HL.SW.v1.0.G004135, HL.SW.v1.0.G004162, HL.SW.v1.0.G004496, HL.SW.v1.0.G004693, HL.SW.v1.0.G004802,
HL.SW.v1.0.G004837, HL.SW.v1.0.G004947, HL.SW.v1.0.G004969, HL.SW.v1.0.G005009, HL.SW.v1.0.G005060, HL.SW.v1.0.G005199, HL.SW.v1.0.G005220, HL.SW.v1.0.G005584, HL.SW.v1.0.G005620, HL.SW.v1.0.G005823, HL.SW.v1.0.G006249, HL.SW.v1.0.G006383, HL.SW.v1.0.G006742, HL.SW.v1.0.G006940, HL.SW.v1.0.G006942, HL.SW.v1.0.G006943, HL.SW.v1.0.G007073, HL.SW.v1.0.G007145, HL.SW.v1.0.G007178, HL.SW.v1.0.G007859, HL.SW.v1.0.G007882, HL.SW.v1.0.G008035, HL.SW.v1.0.G008737, HL.SW.v1.0.G008750, HL.SW.v1.0.G008760,
HL.SW.v1.0.G009029, HL.SW.v1.0.G009045, HL.SW.v1.0.G009078, HL.SW.v1.0.G009087, HL.SW.v1.0.G009287, HL.SW.v1.0.G009421, HL.SW.v1.0.G009450, HL.SW.v1.0.G009456, HL.SW.v1.0.G009661, HL.SW.v1.0.G009740, HL.SW.v1.0.G009943, HL.SW.v1.0.G010143, HL.SW.v1.0.G010230, HL.SW.v1.0.G010325, HL.SW.v1.0.G010648, HL.SW.v1.0.G010751, HL.SW.v1.0.G011486, HL.SW.v1.0.G011729, HL.SW.v1.0.G012284, HL.SW.v1.0.G012301, HL.SW.v1.0.G012490, HL.SW.v1.0.G012532, HL.SW.v1.0.G012745, HL.SW.v1.0.G013456, HL.SW.v1.0.G013502,
HL.SW.v1.0.G013555, HL.SW.v1.0.G013806, HL.SW.v1.0.G013820, HL.SW.v1.0.G013895, HL.SW.v1.0.G013943, HL.SW.v1.0.G013944, HL.SW.v1.0.G014057, HL.SW.v1.0.G014101, HL.SW.v1.0.G014200, HL.SW.v1.0.G014201, HL.SW.v1.0.G014250, HL.SW.v1.0.G014549, HL.SW.v1.0.G014551, HL.SW.v1.0.G014601, HL.SW.v1.0.G014797, HL.SW.v1.0.G014958, HL.SW.v1.0.G015294, HL.SW.v1.0.G015349, HL.SW.v1.0.G015603, HL.SW.v1.0.G015641, HL.SW.v1.0.G015868, HL.SW.v1.0.G015966, HL.SW.v1.0.G015995, HL.SW.v1.0.G016414, HL.SW.v1.0.G016433,
HL.SW.v1.0.G016618, HL.SW.v1.0.G016628, HL.SW.v1.0.G016803, HL.SW.v1.0.G016892, HL.SW.v1.0.G016899, HL.SW.v1.0.G017065, HL.SW.v1.0.G017072, HL.SW.v1.0.G017325, HL.SW.v1.0.G017416, HL.SW.v1.0.G017660, HL.SW.v1.0.G017810, HL.SW.v1.0.G017915, HL.SW.v1.0.G018250, HL.SW.v1.0.G018288, HL.SW.v1.0.G018388, HL.SW.v1.0.G018548, HL.SW.v1.0.G019021, HL.SW.v1.0.G019023, HL.SW.v1.0.G019091, HL.SW.v1.0.G019518, HL.SW.v1.0.G019931, HL.SW.v1.0.G019989, HL.SW.v1.0.G020031, HL.SW.v1.0.G020067, HL.SW.v1.0.G020196,
HL.SW.v1.0.G020317, HL.SW.v1.0.G020403, HL.SW.v1.0.G020426, HL.SW.v1.0.G020751, HL.SW.v1.0.G020819, HL.SW.v1.0.G020865, HL.SW.v1.0.G021005, HL.SW.v1.0.G021122, HL.SW.v1.0.G021962, HL.SW.v1.0.G022005, HL.SW.v1.0.G022088, HL.SW.v1.0.G022280, HL.SW.v1.0.G022701, HL.SW.v1.0.G022814, HL.SW.v1.0.G022821, HL.SW.v1.0.G022871, HL.SW.v1.0.G022923, HL.SW.v1.0.G023011, HL.SW.v1.0.G023087, HL.SW.v1.0.G023512, HL.SW.v1.0.G023647, HL.SW.v1.0.G023751, HL.SW.v1.0.G023878, HL.SW.v1.0.G023932, HL.SW.v1.0.G024267,
HL.SW.v1.0.G024292, HL.SW.v1.0.G024471, HL.SW.v1.0.G024542, HL.SW.v1.0.G024596, HL.SW.v1.0.G025152, HL.SW.v1.0.G025282, HL.SW.v1.0.G025501, HL.SW.v1.0.G025647, HL.SW.v1.0.G025662, HL.SW.v1.0.G025725, HL.SW.v1.0.G025743, HL.SW.v1.0.G026072, HL.SW.v1.0.G026220, HL.SW.v1.0.G026494, HL.SW.v1.0.G026718, HL.SW.v1.0.G026751, HL.SW.v1.0.G026766, HL.SW.v1.0.G026792, HL.SW.v1.0.G026798, HL.SW.v1.0.G026860, HL.SW.v1.0.G027005, HL.SW.v1.0.G027061, HL.SW.v1.0.G027160, HL.SW.v1.0.G027232, HL.SW.v1.0.G027947,
HL.SW.v1.0.G028016, HL.SW.v1.0.G028034, HL.SW.v1.0.G028157, HL.SW.v1.0.G028738, HL.SW.v1.0.G028757, HL.SW.v1.0.G028790, HL.SW.v1.0.G028810, HL.SW.v1.0.G029007, HL.SW.v1.0.G029332, HL.SW.v1.0.G029333, HL.SW.v1.0.G029444, HL.SW.v1.0.G029624, HL.SW.v1.0.G029755, HL.SW.v1.0.G029783, HL.SW.v1.0.G030229, HL.SW.v1.0.G030395, HL.SW.v1.0.G030547, HL.SW.v1.0.G030691, HL.SW.v1.0.G030712, HL.SW.v1.0.G031225, HL.SW.v1.0.G031253, HL.SW.v1.0.G031350, HL.SW.v1.0.G031526, HL.SW.v1.0.G031625, HL.SW.v1.0.G032050,
HL.SW.v1.0.G032295, HL.SW.v1.0.G032370, HL.SW.v1.0.G032865, HL.SW.v1.0.G033055, HL.SW.v1.0.G033297, HL.SW.v1.0.G033421, HL.SW.v1.0.G033489, HL.SW.v1.0.G033839, HL.SW.v1.0.G034291, HL.SW.v1.0.G034419, HL.SW.v1.0.G034688, HL.SW.v1.0.G034719, HL.SW.v1.0.G034781, HL.SW.v1.0.G034901, HL.SW.v1.0.G034943, HL.SW.v1.0.G035232, HL.SW.v1.0.G035292, HL.SW.v1.0.G035540, HL.SW.v1.0.G035541, HL.SW.v1.0.G035789, HL.SW.v1.0.G035949, HL.SW.v1.0.G036206, HL.SW.v1.0.G036225, HL.SW.v1.0.G036263, HL.SW.v1.0.G036561,
HL.SW.v1.0.G036580, HL.SW.v1.0.G036673, HL.SW.v1.0.G036854, HL.SW.v1.0.G037049, HL.SW.v1.0.G037256, HL.SW.v1.0.G037485, HL.SW.v1.0.G037797, HL.SW.v1.0.G038028, HL.SW.v1.0.G038140, HL.SW.v1.0.G038363, HL.SW.v1.0.G038466, HL.SW.v1.0.G038800, HL.SW.v1.0.G038826, HL.SW.v1.0.G039312, HL.SW.v1.0.G039506, HL.SW.v1.0.G039738, HL.SW.v1.0.G039794, HL.SW.v1.0.G039977, HL.SW.v1.0.G040119, HL.SW.v1.0.G040398, HL.SW.v1.0.G040622, HL.SW.v1.0.G040933, HL.SW.v1.0.G041172, HL.SW.v1.0.G041175, HL.SW.v1.0.G041259,
HL.SW.v1.0.G041472, HL.SW.v1.0.G041775, HL.SW.v1.0.G042041, HL.SW.v1.0.G042166, HL.SW.v1.0.G042393, HL.SW.v1.0.G042436, HL.SW.v1.0.G042448, HL.SW.v1.0.G042621, HL.SW.v1.0.G042975, HL.SW.v1.0.G043293, HL.SW.v1.0.G043485, HL.SW.v1.0.G043866, HL.SW.v1.0.G044069, HL.SW.v1.0.G044288, HL.SW.v1.0.G044346, HL.SW.v1.0.G044418, HL.SW.v1.0.G044466, HL.SW.v1.0.G044486, HL.SW.v1.0.G044639, HL.SW.v1.0.G044655, HL.SW.v1.0.G045085, HL.SW.v1.0.G045319, HL.SW.v1.0.G045539, HL.SW.v1.0.G045544, HL.SW.v1.0.G045859,
HL.SW.v1.0.G046413, HL.SW.v1.0.G046584
